Pathway: Tyrosine metabolism - Pantoea sp. At-9b
KEGG pathway pao00350
Organism: Pantoea sp. At-9b (Prokaryotes > Bacteria > Enterobacteria > Pantoea)
Projected from a reference pathway through KEGG orthologs, so not all of it need apply to this organism.
Class: Metabolism > Amino acid metabolism

[Reactions]
* L-Tyrosine <=> 3-(4-Hydroxyphenyl)pyruvate. L-Tyrosine + 2-Oxoglutarate <=> 3-(4-Hydroxyphenyl)pyruvate + L-Glutamate (R00734, EC 2.6.1.1, 2.6.1.57, 2.6.1.9). Catalysed by aspartate aminotransferase: Pat9b_0400, Pat9b_5560, Pat9b_5653, Pat9b_5718; aspartate aminotransferase: Pat9b_1346; histidinol-phosphate aminotransferase: Pat9b_1822, Pat9b_2564; aromatic-amino-acid transaminase: Pat9b_0302.
* 3,4-Dihydroxyphenylacetate => Homovanillate. S-Adenosyl-L-methionine + 3,4-Dihydroxyphenylacetate <=> S-Adenosyl-L-homocysteine + Homovanillate (R03304, EC 2.1.1.6). Catalysed by catechol O-methyltransferase: Pat9b_4641.
* Tyramine => 4-Hydroxyphenylacetaldehyde. Tyramine + H2O + Oxygen <=> 4-Hydroxyphenylacetaldehyde + Ammonia + Hydrogen peroxide (R02382, EC 1.4.3.-). Catalysed by tyramine oxidase subunit A: Pat9b_3749; tyramine oxidase subunit B: Pat9b_3751.
* 2-Hydroxyhepta-2,4-dienedioate => 2,4-Dihydroxyhept-2-enedioate. 2-Hydroxyhepta-2,4-dienedioate + H2O <=> 2,4-Dihydroxyhept-2-enedioate (R06897, EC 4.2.1.-). Catalysed by 2-oxo-hept-3-ene-1,7-dioate hydratase: Pat9b_1852.
* 2,4-Dihydroxyhept-2-enedioate => Succinate semialdehyde. Succinate semialdehyde + Pyruvate <=> 2,4-Dihydroxyhept-2-enedioate (R01647, EC 4.1.2.52). Catalysed by 4-hydroxy-2-oxoheptanedioate aldolase: Pat9b_1851, Pat9b_4543.
* Succinate semialdehyde => Succinate. Succinate semialdehyde + NAD+ + H2O <=> Succinate + NADH + H+ (R00713, EC 1.2.1.16). Catalysed by succinate-semialdehyde dehydrogenase / glutarate-semialdehyde dehydrogenase: Pat9b_1385, Pat9b_2488, Pat9b_2542, Pat9b_4544, Pat9b_5803.
* Succinate semialdehyde => Succinate. Succinate semialdehyde + NADP+ + H2O <=> Succinate + NADPH + H+ (R00714, EC 1.2.1.16, 1.2.1.79). Catalysed by succinate-semialdehyde dehydrogenase / glutarate-semialdehyde dehydrogenase: Pat9b_1385, Pat9b_2488, Pat9b_2542, Pat9b_4544, Pat9b_5803.
* 2-Oxohept-3-enedioate => 2,4-Dihydroxyhept-2-enedioate. 2-Oxohept-3-enedioate + H2O <=> 2,4-Dihydroxyhept-2-enedioate (R04132, EC 4.2.1.-). Catalysed by 2-oxo-hept-3-ene-1,7-dioate hydratase: Pat9b_1852.
* Dopamine => 3,4-Dihydroxyphenylacetaldehyde. Dopamine + H2O + Oxygen <=> 3,4-Dihydroxyphenylacetaldehyde + Ammonia + Hydrogen peroxide (R04300, EC 1.4.3.-). Catalysed by tyramine oxidase subunit A: Pat9b_3749; tyramine oxidase subunit B: Pat9b_3751.
* Dopamine => 3-Methoxytyramine. S-Adenosyl-L-methionine + Dopamine <=> S-Adenosyl-L-homocysteine + 3-Methoxytyramine (R04301, EC 2.1.1.6). Catalysed by catechol O-methyltransferase: Pat9b_4641.
* 3,4-Dihydroxymandelate <=> 3-Methoxy-4-hydroxymandelate. S-Adenosyl-L-methionine + 3,4-Dihydroxymandelate <=> S-Adenosyl-L-homocysteine + 3-Methoxy-4-hydroxymandelate (R04887, EC 2.1.1.6). Catalysed by catechol O-methyltransferase: Pat9b_4641.
* L-Noradrenaline => L-Normetanephrine. S-Adenosyl-L-methionine + L-Noradrenaline <=> S-Adenosyl-L-homocysteine + L-Normetanephrine (R02534, EC 2.1.1.6). Catalysed by catechol O-methyltransferase: Pat9b_4641.
* L-Adrenaline => L-Metanephrine. S-Adenosyl-L-methionine + L-Adrenaline <=> S-Adenosyl-L-homocysteine + L-Metanephrine (R02920, EC 2.1.1.6). Catalysed by catechol O-methyltransferase: Pat9b_4641.
* (R)-3-(4-Hydroxyphenyl)lactate <=> 3-(4-Hydroxyphenyl)pyruvate. (R)-3-(4-Hydroxyphenyl)lactate + NAD+ <=> 3-(4-Hydroxyphenyl)pyruvate + NADH + H+ (R03337, EC 1.1.1.237). Catalysed by hydroxycarboxylate dehydrogenase B: Pat9b_1046.
* (R)-3-(4-Hydroxyphenyl)lactate <=> 3-(4-Hydroxyphenyl)pyruvate. (R)-3-(4-Hydroxyphenyl)lactate + NADP+ <=> 3-(4-Hydroxyphenyl)pyruvate + NADPH + H+ (R03339, EC 1.1.1.237). Catalysed by hydroxycarboxylate dehydrogenase B: Pat9b_1046.
* 3,4-Dihydroxyphenylethyleneglycol <=> 3,4-Dihydroxymandelaldehyde. 3,4-Dihydroxyphenylethyleneglycol + NAD+ <=> 3,4-Dihydroxymandelaldehyde + NADH + H+ (R04880, EC 1.1.1.1). Catalysed by S-(hydroxymethyl)glutathione dehydrogenase / alcohol dehydrogenase: Pat9b_2644; acetaldehyde dehydrogenase / alcohol dehydrogenase: Pat9b_2178; alcohol dehydrogenase, propanol-preferring: Pat9b_0932.
* 3,4-Dihydroxyphenylethyleneglycol => 3-Methoxy-4-hydroxyphenylethyleneglycol. S-Adenosyl-L-methionine + 3,4-Dihydroxyphenylethyleneglycol <=> S-Adenosyl-L-homocysteine + 3-Methoxy-4-hydroxyphenylethyleneglycol (R04881, EC 2.1.1.6). Catalysed by catechol O-methyltransferase: Pat9b_4641.
